# Cytoskeleton organisation > actin and tubulin folding > post-CCT Tubulin folding pathway > TFC tubulin folding cofactors > cofactor (TFC-A)

Organism: Carica papaya
Source: MapMan bin assignment (PLAZA 5.0)

Genes assigned to this bin (1):
- Cpa.g.sc73.56

Identifier: 20.3.3.1.1
Parent bin: Cytoskeleton organisation > actin and tubulin folding > post-CCT Tubulin folding pathway > TFC tubulin folding cofactors
